Organism: Secale cereale
Source: MapMan bin assignment (PLAZA 5.0)

Genes assigned to this bin (1):
- GWHGASIY032139

MapMan bin: Lipid metabolism > glycerolipid biosynthesis > phosphatidylcholine > phosphotidyl-base N-methyltransferase
Identifier: 5.2.5.2
Parent bin: Lipid metabolism > glycerolipid biosynthesis > phosphatidylcholine
